Organism: Pan troglodytes

Ligands in cell-cell communication lists:
- GAS6: listed by ConnectomeDB2025; inferred from the human pair; PMID 25074926, 8939948, 9160883
- LGALS3: listed by ConnectomeDB2025; inferred from the human pair; PMID 35711472
- PROS1: listed by ConnectomeDB2025; inferred from the human pair; PMID 25074926
- TUB: listed by ConnectomeDB2025; inferred from the human pair; PMID 20978472
- TULP1: listed by ConnectomeDB2025; inferred from the human pair; PMID 20978472

Receptor: MERTK